Tryptophan metabolism in Agrobacterium fabrum str C58
Subsystem of AGORA2 Agrobacterium fabrum str C58, a genome-scale metabolic model of Agrobacterium fabrum str C58, version 2.01. It holds 10 reactions and 15 genes.

1. Acetyl Coenzyme A C-Acetyltransferase, EC 2.3.1.9
   2 Acetyl-CoA <-> Acetoacetyl-CoA + CoA  (cytosol)
   Genes: (ATU_RS13475 or ATU_RS02470 or ATU_RS22650 or ATU_RS16090) or (ATU_RS16090 or pcaF or ATU_RS13475 or ATU_RS02470)

2. anthranilate synthase, EC 4.1.3.27
   chorismate + L-glutamine -> anthranilate + L-glutamate + H+ + Pyruvate  (cytosol)
   Genes: 176299.1.2301_1_2.peg or 176299.1.2301_1_2.peg

3. anthranilate phosphoribosyltransferase, EC 2.4.2.18
   anthranilate + 5-Phospho-alpha-D-ribose 1-diphosphate -> Diphosphate + N-(5-Phospho-D-ribosyl)anthranilate  (cytosol)
   Genes: 176299.1.1701_5.peg

4. phosphoribosylanthranilate isomerase, EC 5.3.1.24
   N-(5-Phospho-D-ribosyl)anthranilate <-> 1-(2-Carboxyphenylamino)-1-deoxy-D-ribulose 5-phosphate  (cytosol)
   Genes: 176299.1.18_6.peg

5. indole-3-glycerol-phosphate synthase, EC 4.1.1.48
   1-(2-Carboxyphenylamino)-1-deoxy-D-ribulose 5-phosphate + H+ -> C-(3-Indolyl)-glycerol 3-phosphate + CO2 + H2O  (cytosol)
   Genes: 176299.1.1702_9.peg

6. tryptophan synthase (indoleglycerol phosphate), EC 4.2.1.20
   C-(3-Indolyl)-glycerol 3-phosphate + L-serine -> Glyceraldehyde 3-phosphate + H2O + L-tryptophan  (cytosol)
   Genes: 176299.1.19_11.peg or 176299.1.20_10.peg

7. (1S,2R)-1-C-(indol-3-yl)glycerol 3-phosphate, EC 4.2.1.20
   C-(3-Indolyl)-glycerol 3-phosphate <-> Glyceraldehyde 3-phosphate + Indole  (cytosol)
   Genes: trpA and trpB

8. tryptophan synthase (indole), EC 4.2.1.122, 4.2.1.20
   Indole + L-serine -> H2O + L-tryptophan  (cytosol)
   Genes: trpB and trpA

9. Tryptophan 2-monooxygenase, EC 1.13.12.3
   O2 + L-tryptophan -> CO2 + H2O + Indole-3-acetamide  (cytosol)
   Genes: ATU_RS23055

10. anthranilate synthase 2, EC 4.1.3.27
   chorismate + Ammonium -> anthranilate + H2O + H+ + Pyruvate  (cytosol)
   Genes: ATU_RS11170 and ATU_RS11170